Solute transport > carrier-mediated transport > IT superfamily > DASS family > di-/tricarboxylate transporter (TDT)
Oryza sativa Kitaake, MapMan bin assignment (PLAZA 5.0)

Identifier: 24.2.7.1.1
Parent bin: Solute transport > carrier-mediated transport > IT superfamily > DASS family

Genes assigned to this bin (2):
- OsKitaake08g203900
- OsKitaake09g144400
